Organism: Leifsonia soli. Proteins placed by automatic annotation (unreviewed entries).

Sub-pathway: UDP-alpha-D-glucuronate from UDP-alpha-D-glucose
Step 1 of 1: UDP-glucose 6-dehydrogenase (EC 1.1.1.22). Genes: BJ963_000030 (A0A852SUR1), BJ963_002377 (A0A852T018)
  UDP-alpha-D-glucose + 2 NAD(+) + H2O = UDP-alpha-D-glucuronate + 2 NADH + 3 H(+) [RHEA:23596]

Pathway: UDP-alpha-D-glucuronate biosynthesis (nucleotide-sugar biosynthesis) in Leifsonia soli.
